Organism: Andreesenia angusta. Proteins placed by automatic annotation (unreviewed entries).

Sub-pathway: xanthine from guanine
Step 1 of 1: guanine deaminase (EC 3.5.4.3). Genes: guaD_2 (EUAN_21000, A0A1S1V4V1)
  guanine + H2O + H(+) = xanthine + NH4(+) [RHEA:14665]

Pathway: guanine degradation (purine metabolism) in Andreesenia angusta.
